A KEGG organism pathway
Organism: Phocaeicola salanitronis (Prokaryotes > Bacteria > Bacteroidota > Phocaeicola)
Derived from the reference map by orthology, which does not show that the pathway is active here.

Reaction sequence 1 (genes listed for only part of it):
Step 1: beta-D-Glucose 6-phosphate => D-Glucono-1,5-lactone 6-phosphate. Reaction R02736 or R10907. No gene is listed for this step.
Step 2: D-Glucono-1,5-lactone 6-phosphate => 6-Phospho-D-gluconate. Reaction R02035. No gene is listed for this step.
Step 3: 6-Phospho-D-gluconate => D-Ribulose 5-phosphate. Reaction R01528 or R10221. No gene is listed for this step.
Step 4: D-Ribulose 5-phosphate <=> D-Xylulose 5-phosphate (R01529, EC 5.1.3.1). Catalysed by ribulose-phosphate 3-epimerase: Bacsa_0304.
Step 5: From the product of step 3: D-Ribulose 5-phosphate <=> D-Ribose 5-phosphate. D-Ribose 5-phosphate <=> D-Ribulose 5-phosphate (R01056, EC 5.3.1.6). Catalysed by ribose 5-phosphate isomerase B: Bacsa_0910.
Step 6: D-Ribose 5-phosphate + D-Xylulose 5-phosphate <=> Sedoheptulose 7-phosphate + D-Glyceraldehyde 3-phosphate. Sedoheptulose 7-phosphate + D-Glyceraldehyde 3-phosphate <=> D-Ribose 5-phosphate + D-Xylulose 5-phosphate (R01641, EC 2.2.1.1). Catalysed by transketolase: Bacsa_0909.
Step 7: Sedoheptulose 7-phosphate + D-Glyceraldehyde 3-phosphate <=> D-Erythrose 4-phosphate + D-Fructose 6-phosphate. Reaction R08575. No gene is listed for this step.
Step 8: D-Erythrose 4-phosphate + D-Xylulose 5-phosphate <=> D-Fructose 6-phosphate + D-Glyceraldehyde 3-phosphate. D-Fructose 6-phosphate + D-Glyceraldehyde 3-phosphate <=> D-Erythrose 4-phosphate + D-Xylulose 5-phosphate (R01067, EC 2.2.1.1). Catalysed by transketolase: Bacsa_0909.
Step 9: D-Fructose 6-phosphate <=> alpha-D-Glucose 6-phosphate. alpha-D-Glucose 6-phosphate <=> D-Fructose 6-phosphate (R13199, EC 5.3.1.9). Catalysed by glucose-6-phosphate isomerase: Bacsa_0190.
Step 10: alpha-D-Glucose 6-phosphate <=> beta-D-Glucose 6-phosphate (R02739, EC 5.3.1.9). Catalysed by glucose-6-phosphate isomerase: Bacsa_0190.

Reaction sequence 2 (genes listed for only part of it):
Step 1: D-Ribulose 5-phosphate + Formaldehyde <=> D-arabino-Hex-3-ulose 6-phosphate. Reaction R05338. No gene is listed for this step.
Step 2: D-arabino-Hex-3-ulose 6-phosphate <=> D-Fructose 6-phosphate. Reaction R05339. No gene is listed for this step.
Step 3: D-Fructose 6-phosphate => D-Fructose 1,6-bisphosphate. ATP + D-Fructose 6-phosphate <=> ADP + D-Fructose 1,6-bisphosphate (R00756, EC 2.7.1.11). Catalysed by 6-phosphofructokinase 1: Bacsa_3294, Bacsa_3339; ATP-dependent phosphofructokinase / diphosphate-dependent phosphofructokinase: Bacsa_2361.
Step 4: D-Fructose 1,6-bisphosphate <=> D-Glyceraldehyde 3-phosphate. D-Fructose 1,6-bisphosphate <=> Glycerone phosphate + D-Glyceraldehyde 3-phosphate (R01068, EC 4.1.2.13). Catalysed by fructose-bisphosphate aldolase, class II: Bacsa_1888.

Further reactions:
2-Dehydro-3-deoxy-6-phospho-D-gluconate <=> D-Glyceraldehyde 3-phosphate + Pyruvate (R05605, EC 4.1.2.14). Catalysed by 2-dehydro-3-deoxyphosphogluconate aldolase / (4S)-4-hydroxy-2-oxoglutarate aldolase: Bacsa_3563.
D-Ribose 5-phosphate <=> 5-Phospho-alpha-D-ribose 1-diphosphate. ATP + D-Ribose 5-phosphate <=> AMP + 5-Phospho-alpha-D-ribose 1-diphosphate (R01049, EC 2.7.6.1). Catalysed by ribose-phosphate pyrophosphokinase: Bacsa_3604.
2-Dehydro-3-deoxy-D-gluconate => 2-Dehydro-3-deoxy-6-phospho-D-gluconate. ATP + 2-Dehydro-3-deoxy-D-gluconate <=> ADP + 2-Dehydro-3-deoxy-6-phospho-D-gluconate (R01541, EC 2.7.1.45). Catalysed by 2-dehydro-3-deoxygluconokinase: Bacsa_1730, Bacsa_3562.
D-Fructose 6-phosphate <=> D-Fructose 1,6-bisphosphate. Diphosphate + D-Fructose 6-phosphate <=> Orthophosphate + D-Fructose 1,6-bisphosphate (R00764, EC 2.7.1.90). Catalysed by diphosphate-dependent phosphofructokinase: Bacsa_0983; ATP-dependent phosphofructokinase / diphosphate-dependent phosphofructokinase: Bacsa_2361.
D-Fructose 1,6-bisphosphate => D-Fructose 6-phosphate. D-Fructose 1,6-bisphosphate + H2O <=> D-Fructose 6-phosphate + Orthophosphate (R00762, EC 3.1.3.11). Catalysed by fructose-1,6-bisphosphatase III: Bacsa_0688.
alpha-D-Glucose 6-phosphate <=> beta-D-Fructose 6-phosphate (R02740, EC 5.3.1.9). Catalysed by glucose-6-phosphate isomerase: Bacsa_0190.
alpha-D-Ribose 1-phosphate <=> D-Ribose 5-phosphate (R01057, EC 5.4.2.2). Catalysed by phosphoglucomutase: Bacsa_0861.
2-Deoxy-D-ribose 5-phosphate <=> D-Glyceraldehyde 3-phosphate. 2-Deoxy-D-ribose 5-phosphate <=> D-Glyceraldehyde 3-phosphate + Acetaldehyde (R01066, EC 4.1.2.4). Catalysed by deoxyribose-phosphate aldolase: Bacsa_2400.

Name of this pathway: Pentose phosphate pathway - Phocaeicola salanitronis
KEGG pathway bsa00030
Class: Metabolism > Carbohydrate metabolism

The pentose phosphate pathway is a process of glucose turnover that produces NADPH as reducing equivalents and pentoses as essential parts of nucleotides. There are two different phases in the pathway. One is irreversible oxidative phase in which glucose-6P is converted to ribulose-5P by oxidative decarboxylation, and NADPH is generated. The other is reversible non-oxidative phase in which phosphorylated sugars are interconverted to generate xylulose-5P, ribulose-5P, and ribose-5P. Phosphoribosyl pyrophosphate (PRPP) formed from ribose-5P is an activated compound used in the biosynthesis of histidine and purine/pyrimidine nucleotides. This pathway map also shows the Entner-Doudoroff pathway where 6-P-gluconate is dehydrated and then cleaved into pyruvate and glyceraldehyde-3P.

Modules complete in this genome:
PRPP biosynthesis, ribose-5P => PRPP (M00005)
Galacturonate degradation, bacteria, galacturonate => pyruvate + glyceraldehyde-3P (M00631)
